Hydrogen sulfide biosynthesis in Marinobacterium aestuarii

Class: Sulfur metabolism. Proteins placed by automatic annotation (unreviewed entries).

Sub-pathway: sulfite from sulfate
Step 1 of 3: sulfate adenylyltransferase (EC 2.7.7.4). Genes: cysD (A8C75_00990, A0A1A9ETV6), cysN (A8C75_06390, A0A1A9EW66), cysD (A8C75_06395, A0A1A9EWC7)
  sulfate + ATP + H(+) = adenosine 5'-phosphosulfate + diphosphate [RHEA:18133]
Step 1 of 3: sulfate adenylyltransferase (EC 2.7.7.4); adenylyl-sulfate kinase (EC 2.7.1.25). Genes: cysN (A8C75_00995, A0A1A9EU51)
  sulfate + ATP + H(+) = adenosine 5'-phosphosulfate + diphosphate [RHEA:18133]
  adenosine 5'-phosphosulfate + ATP = 3'-phosphoadenylyl sulfate + ADP + H(+) [RHEA:24152]
